Carotenoid biosynthesis in Hydrogenophaga aromaticivorans
Subsystem of Hydrogenophaga_aromaticivorans_glc_nh3 (FreilichLab/Supplementary_methanogenesis), a genome-scale metabolic model of Hydrogenophaga aromaticivorans. It holds 5 reactions and 2 genes.
The model file names no subsystems; reactions are grouped by the subsystem or pathway that their identifiers have in BiGG, VMH, KEGG or MetaCyc, so a group may be only a fragment of its pathway.

reaction | equation | compartment | EC | gene rule | PMID
violaxanthin-neoxanthin isomerase (epoxide-opening) | Violaxanthin <-> Neoxanthin | cytosol_0 | 5.3.99.9 | fig_6666666_941697_peg_4936 | -
violaxanthin neoxanthin isomerase epoxide opening | 9'-cis-Neoxanthin <-> 9-cis-Violaxanthin | cytosol_0 | 5.3.99.9 | fig_6666666_941697_peg_4936 | -
Geranylgeranyl diphosphate geranylgeranyl diphosphate geranylgeranyltransferase | 2 Geranylgeranyl diphosphate -> Prephytoene diphosphate + PPi | cytosol_0 | 2.5.1.32, 2.5.1.99 | fig_6666666_941697_peg_1754 | -
prephytoene diphosphate geranylgeranyl diphosphate geranylgeranyltransferase | Prephytoene diphosphate -> 15-cis-Phytoene + PPi | cytosol_0 | 2.5.1.32 | fig_6666666_941697_peg_1754 | -
prephytoene diphosphate geranylgeranyl diphosphate geranylgeranyltransferase | Prephytoene diphosphate -> Phytoene + PPi | cytosol_0 | 2.5.1.32 | fig_6666666_941697_peg_1754 | -